DTDP-L-rhamnose biosynthesis in Candidatus Avelusimicrobium gallicola

Class: Carbohydrate biosynthesis. Proteins placed by automatic annotation (unreviewed entries).

Member: dTDP-4-dehydrorhamnose 3,5-epimerase (EC 5.1.3.13). Genes: B5F75_05270 (A0A1Y4DBT1)
  dTDP-4-dehydro-6-deoxy-alpha-D-glucose = dTDP-4-dehydro-beta-L-rhamnose [RHEA:16969]
Member: dTDP-4-dehydrorhamnose reductase (EC 1.1.1.133). Genes: B5F75_05265 (A0A1Y4DD90)
  dTDP-beta-L-rhamnose + NADP(+) = dTDP-4-dehydro-beta-L-rhamnose + NADPH + H(+) [RHEA:21796]
